One subsystem of EMBL GEMs Endozoicomonas numazuensis DSM 25634, a genome-scale metabolic model of Endozoicomonas numazuensis DSM 25634: 11 reactions and 19 genes.
The model file names no subsystems; reactions are grouped by the subsystem or pathway that their identifiers have in BiGG, VMH, KEGG or MetaCyc, so a group may be only a fragment of its pathway.

reaction | equation | compartment | EC | gene rule | PMID
Acetate kinase | Acetate + ATP <=> Acetyl phosphate + ADP | cytosol | 2.7.2.15 | WP_034832761.1 | -
Phosphotransacetylase | Acetyl-CoA + Phosphate <=> Acetyl phosphate + Coenzyme A | cytosol | 2.3.1.8 | WP_034832763.1 | -
Acetyl-CoA synthetase | Acetate + ATP + Coenzyme A => Acetyl-CoA + AMP + Diphosphate | cytosol | 6.2.1.1 | WP_034833530.1 or WP_034841632.1 or WP_034843424.1 | -
Acetaldehyde dehydrogenase (acetylating) | Acetaldehyde + Coenzyme A + Nicotinamide adenine dinucleotide <=> Acetyl-CoA + H+ + Nicotinamide adenine dinucleotide - reduced | cytosol | 1.2.1.10 | WP_034833673.1 or WP_034837671.1 | -
Acetaldehyde dehydrogenase | Acetyl-CoA + 2 H+ + 2 Nicotinamide adenine dinucleotide - reduced => Coenzyme A + Ethanol + 2 Nicotinamide adenine dinucleotide | cytosol | - | WP_034837671.1 | -
Alcohol dehydrogenase (ethanol) | Ethanol + Nicotinamide adenine dinucleotide <=> Acetaldehyde + H+ + Nicotinamide adenine dinucleotide - reduced | cytosol | 1.1.1.71 | WP_034834858.1 or WP_034837671.1 or WP_034840096.1 or WP_034842274.1 or WP_034842692.1 | -
Alcohol dehydrogenase  reverse rxn  acetaldehyde   ethanol | Acetaldehyde + H+ + Nicotinamide adenine dinucleotide - reduced => Ethanol + Nicotinamide adenine dinucleotide | cytosol | 1.1.1.71 | WP_034834858.1 or WP_034837671.1 or WP_034842274.1 or WP_034842692.1 | -
Aldose reductase (acetol) | Acetol + H+ + Nicotinamide adenine dinucleotide phosphate - reduced => (S)-Propane-1,2-diol + Nicotinamide adenine dinucleotide phosphate | cytosol | - | - | -
D-lactate dehydrogenase | D-Lactate + Nicotinamide adenine dinucleotide <=> H+ + Nicotinamide adenine dinucleotide - reduced + Pyruvate | cytosol | 1.1.1.28 | WP_051786481.1 | -
Pyruvate formate lyase | Coenzyme A + Pyruvate => Acetyl-CoA + Formate | cytosol | 2.3.1.54 | WP_034831755.1 or WP_034831890.1 or (WP_034831755.1 and WP_034831878.1) or (WP_034831878.1 and WP_034831890.1) or (WP_034831755.1 and WP_034831878.1 and WP_034831890.1) | -
Oxaloacetate decarboxylase | H+ + Oxaloacetate => CO2 + Pyruvate | cytosol | 4.1.1.3 | WP_034839378.1 or (WP_034831898.1 and WP_034831901.1 and WP_034831904.1) | -

Subsystem: Pyruvate metabolism